Organism: Brachypodium distachyon
Source: MapMan bin assignment (PLAZA 5.0)

Dihydroflavonol 4-reductase (1):
LOC100845692

Leucoanthocyanidin reductase (1):
LOC100839668

MapMan bin: Secondary metabolism > phenolics > flavonoid biosynthesis > anthocyanidins
Identifier: 9.2.2.10
Parent bin: Secondary metabolism > phenolics > flavonoid biosynthesis
Child terms with annotated genes: Secondary metabolism > phenolics > flavonoid biosynthesis > anthocyanidins > dihydroflavonol 4-reductase (1); Secondary metabolism > phenolics > flavonoid biosynthesis > anthocyanidins > leucoanthocyanidin reductase (1)
